Gut microbiome atlas model msp_0911: Nitrogen metabolism
Organism: unclassified Clostridiales 4 (metagenomic species pangenome msp_0911)
6 reactions.
The model file names no subsystems; reactions are grouped by the subsystem or pathway that their identifiers have in BiGG, VMH, KEGG or MetaCyc, so a group may be only a fragment of its pathway.

1. Carbonic acid hydro-lyase (rxn00102), EC 4.2.1.1
   H+ + H2CO3 <-> H2O + CO2  (cytosol)

2. Ammonia:(acceptor) oxidoreductase (rxn00109), EC 1.7.1.10, 1.7.99.1
   NADH + 2 H+ + Hydroxylamine -> H2O + NAD + NH3  (cytosol)

3. ATP:carbamate phosphotransferase (rxn01016), EC 2.7.2.2
   ADP + Carbamoylphosphate -> ATP + H+ + Carbamate  (cytosol)

4. ethylnitronate:oxygen 2-oxidoreductase (nitrite-forming) (rxn14250), EC 1.13.12.16
   O2 + FMNH2 + Ethylnitronate -> H2O + FMN + Acetaldehyde + Nitrite  (cytosol)

5. Ferrocytochrome-c:oxygen oxidoreductase (rxn00567), EC 1.7.2.1
   2 H+ + Nitrite + Cytochrome c2+ -> H2O + Cytochrome c3+ + NO  (cytosol)

6. ammonia:ferricytochrome-c oxidoreductase (rxn03978), EC 1.7.2.2
   2 H2O + NH3 + 6 Cytochrome c3+ -> 8 H+ + Nitrite + 6 Cytochrome c2+  (cytosol)